Organism: Salipaludibacillus keqinensis. Proteins placed by automatic annotation (unreviewed entries).

Sub-pathway: 5-phospho-alpha-D-ribose 1-diphosphate from D-ribose 5-phosphate (route I)
Step 1 of 1: ribose-phosphate diphosphokinase (EC 2.7.6.1). Genes: prs (CR194_19650, A0A323T4I2), prs (CR194_05990, A0A323TR99)
  D-ribose 5-phosphate + ATP = 5-phospho-alpha-D-ribose 1-diphosphate + AMP + H(+) [RHEA:15609]

Not placed at a step:
Member: phosphopentomutase (EC 5.4.2.7). Genes: deoB (CR194_02555, A0A323TH28)
  alpha-D-ribose 1-phosphate = D-ribose 5-phosphate [RHEA:18793]
  2-deoxy-alpha-D-ribose 1-phosphate = 2-deoxy-D-ribose 5-phosphate [RHEA:27658]

Pathway: 5-phospho-alpha-D-ribose 1-diphosphate biosynthesis (metabolic intermediate biosynthesis) in Salipaludibacillus keqinensis.
